Organism: Celeribacter indicus P73, genome GCF_000819565.1 (Alphaproteobacteria); 11 of 11 orthologous groups of one pathway present.

- MurA, UDP-N-acetylglucosamine enolpyruvyl transferase (COG0766; EC 2.5.1.7): P73_RS07205 (WP_043869076.1, 421 aa)
- MurB, UDP-N-acetylmuramate dehydrogenase (COG0812; 1.3.1.98): P73_RS16120 (WP_043870364.1, 322 aa), P73_RS21745 (WP_074743123.1, 336 aa)
- MurC, UDP-N-acetylmuramate-alanine ligase (COG0773; EC 6.3.2.8): P73_RS16135 (WP_043870366.1, 467 aa)
- MurD, UDP-N-acetylmuramoylalanine-D-glutamate ligase (COG0771; EC 6.3.2.9): P73_RS16160 (WP_043870370.1, 465 aa)
- MurE, UDP-N-acetylmuramyl tripeptide synthase (COG0769; EC 6.3.2.13): P73_RS16175 (WP_043870373.1, 490 aa)
- MurF, UDP-N-acetylmuramyl pentapeptide synthase (COG0770; EC 6.3.2.10): P73_RS16170 (WP_043870372.1, 465 aa), P73_RS20875 (WP_043871054.1, 503 aa)
- Rfe, UDP-N-acetylmuramyl pentapeptide phosphotransferase/UDP-N-acetylglucosamine-1-phosphate transferase (COG0472; EC 2.7.8.13): P73_RS12300 (WP_202966908.1, 386 aa), P73_RS16165 (WP_043870371.1, 360 aa), P73_RS20455 (WP_052453612.1, 356 aa)
- MurG, UDP-N-acetylglucosamine:LPS N-acetylglucosamine transferase (COG0707; EC 2.4.1.227): P73_RS16140 (WP_043870367.1, 370 aa)
- MurI, Glutamate racemase (COG0796; EC 5.1.1.3): P73_RS07990 (WP_043869198.1, 270 aa)
- DdlA, D-alanine-D-alanine ligase (COG1181; EC 6.3.2.4): P73_RS16115 (WP_174446912.1, 303 aa)
- Alr, Alanine racemase (COG0787; EC 5.1.1.1): P73_RS17155 (WP_043870510.1, 346 aa)

Pathway or system: Mureine biosynthesis.
